Organism: Selaginella moellendorffii
Source: MapMan bin assignment (PLAZA 5.0)

Genes assigned to this bin (1):
- SMO367G0204

MapMan bin: Carbohydrate metabolism > sucrose metabolism > biosynthesis > cytosolic triose-phosphate isomerase
Identifier: 3.1.2.1
Parent bin: Carbohydrate metabolism > sucrose metabolism > biosynthesis
